Caption: Plausible Mechanistic Pathway for the Synthesis of 2-Phenylimidazo[1,2-a]pyridin-3-yl)cyclohex-2-enones Scaffolds 4(a-o)
Paper: Molecular Iodine-Catalyzed Synthesis of Imidazo[1,2-a]Pyridines: Screening of Their In Silico Selectivity, Binding Affinity to Biological Targets, and Density Functional Theory Studies Insight. Deepika Geedkar, et al. ACS Omega. 2022 Jul 5;7(26):22421-22439. PMC9260945, SF2
Pathway figure: Plausible Mechanistic Pathway for the Synthesis of 2-Phenylimidazo[1,2-a]pyridin-3-yl)cyclohex-2-enones Scaffolds 4(a-o)
